Target: Cyb5d1
Organism: Mus musculus (translated from human by orthology)
Identifier: Q5NCY3
Protein name: Cytochrome b5 domain-containing protein 1

Regulation collected from pathway and interaction resources:
1. E2f4 (Transcription factor E2F4) regulates transcription of Cyb5d1 [HTRIdb; PMID 17531812]